Amino acid metabolism > biosynthesis > aspartate family > aspartate-derived amino acids > isoleucine > ketol-acid reductoisomerase
Coffea canephora, MapMan bin assignment (PLAZA 5.0)

Identifier: 4.1.2.2.8.4
Parent bin: Amino acid metabolism > biosynthesis > aspartate family > aspartate-derived amino acids > isoleucine

Genes assigned to this bin (1):
- Cc05_g08250
